Organism: Manihot esculenta
Source: MapMan bin assignment (MapMan store resource 540)

Genes assigned to this bin (3):
- LOC110603203 (retinoblastoma-related protein)
- LOC110626249 (retinoblastoma-related protein)
- manes.03g097800

MapMan bin: Cell division > cell cycle organisation > cell cycle control > key regulatory protein (RBR)
Identifier: 13.2.1.4
Parent bin: Cell division > cell cycle organisation > cell cycle control
